One subsystem of KBase model GCF_001750785.1, a genome-scale metabolic model of Streptomyces rubrolavendulae: 5 reactions and 12 genes.
The model file names no subsystems; reactions are grouped by the subsystem or pathway that their identifiers have in BiGG, VMH, KEGG or MetaCyc, so a group may be only a fragment of its pathway.

1. 6-Amino-2-oxohexanoate cyclation
   2-Oxo-6-aminocaproate → H2O + H+ + delta1-Piperideine-2-carboxylate  (cytosol)

2. L-Lysine 2,3-aminomutase, EC 5.4.3.2
   L-Lysine ⇌ L-beta-Lysine  (cytosol)
   Genes: A4G23_RS21610

3. Butanoyl-CoA:(acceptor) 2,3-oxidoreductase, EC 1.3.1.44, 1.3.8.1
   NADH + H+ + Crotonyl-CoA → NAD + Butyryl-CoA  (cytosol)
   Genes: A4G23_RS04630 and A4G23_RS11560 and A4G23_RS08930 and A4G23_RS03285 and A4G23_RS24740 and A4G23_RS20740 and A4G23_RS25155 and A4G23_RS10085 and A4G23_RS21640

4. L-Lysine:oxygen 2-oxidoreductase (decarboxylating), EC 1.13.12.2
   O2 + L-Lysine → H2O + CO2 + 5-Aminopentanamide  (cytosol)
   Genes: A4G23_RS03415

5. 5-Aminopentanamide amidohydrolase, EC 3.5.1.30
   H2O + 5-Aminopentanamide → NH3 + 5-Aminopentanoate  (cytosol)
   Genes: A4G23_RS03420

Subsystem: Lysine degradation